A KEGG organism pathway
Organism: Gleimia hominis (Prokaryotes > Bacteria > Actinomycetota > Gleimia)
Derived from the reference map by orthology, which does not show that the pathway is active here.

[Reaction sequence 1 (genes listed for only part of it)]
1. Phosphoenolpyruvate + D-Erythrose 4-phosphate => 2-Dehydro-3-deoxy-D-arabino-heptonate 7-phosphate. Phosphoenolpyruvate + D-Erythrose 4-phosphate + H2O <=> 2-Dehydro-3-deoxy-D-arabino-heptonate 7-phosphate + Orthophosphate (R01826, EC 2.5.1.54). Catalysed by 3-deoxy-7-phosphoheptulonate synthase: CJ187_003710.
2. 2-Dehydro-3-deoxy-D-arabino-heptonate 7-phosphate => 3-Dehydroquinate. 2-Dehydro-3-deoxy-D-arabino-heptonate 7-phosphate <=> 3-Dehydroquinate + Orthophosphate (R03083, EC 4.2.3.4). Catalysed by 3-dehydroquinate synthase: aroB (CJ187_003315).
3. 3-Dehydroquinate <=> 3-Dehydroshikimate. 3-Dehydroquinate <=> 3-Dehydroshikimate + H2O (R03084, EC 4.2.1.10). Catalysed by 3-dehydroquinate dehydratase I: CJ187_002315.
4. 3-Dehydroshikimate <=> Shikimate. Reaction R02413. No gene is listed for this step.
5. Shikimate => Shikimate 3-phosphate. ATP + Shikimate <=> ADP + Shikimate 3-phosphate (R02412, EC 2.7.1.71). Catalysed by shikimate kinase: CJ187_003310, CJ187_003320.
6. Shikimate 3-phosphate <=> 5-O-(1-Carboxyvinyl)-3-phosphoshikimate. Phosphoenolpyruvate + Shikimate 3-phosphate <=> Orthophosphate + 5-O-(1-Carboxyvinyl)-3-phosphoshikimate (R03460, EC 2.5.1.19). Catalysed by 3-phosphoshikimate 1-carboxyvinyltransferase: aroA (CJ187_001605).
7. 5-O-(1-Carboxyvinyl)-3-phosphoshikimate => Chorismate. 5-O-(1-Carboxyvinyl)-3-phosphoshikimate <=> Chorismate + Orthophosphate (R01714, EC 4.2.3.5). Catalysed by chorismate synthase: aroC (CJ187_003325).

[Further reactions]
1-(2-Carboxyphenylamino)-1-deoxy-D-ribulose 5-phosphate <=> Indoleglycerol phosphate. 1-(2-Carboxyphenylamino)-1-deoxy-D-ribulose 5-phosphate <=> Indoleglycerol phosphate + CO2 + H2O (R03508, EC 4.1.1.48). Catalysed by indole-3-glycerol phosphate synthase: trpC (CJ187_002820).
Indoleglycerol phosphate <=> L-Tryptophan. L-Serine + Indoleglycerol phosphate <=> L-Tryptophan + D-Glyceraldehyde 3-phosphate + H2O (R02722, EC 4.2.1.20). Catalysed by tryptophan synthase alpha chain: trpA (CJ187_002165); tryptophan synthase beta chain: trpB (CJ187_002170).
Chorismate <=> Prephenate (R01715, EC 5.4.99.5). Catalysed by chorismate mutase: CJ187_002145.
Phenylpyruvate <=> L-Phenylalanine. L-Phenylalanine + 2-Oxoglutarate <=> Phenylpyruvate + L-Glutamate (R00694, EC 2.6.1.1, 2.6.1.9). Catalysed by aspartate aminotransferase: CJ187_000415; histidinol-phosphate aminotransferase: hisC (CJ187_007010).
3-(4-Hydroxyphenyl)pyruvate <=> L-Tyrosine. L-Tyrosine + 2-Oxoglutarate <=> 3-(4-Hydroxyphenyl)pyruvate + L-Glutamate (R00734, EC 2.6.1.1, 2.6.1.9). Catalysed by aspartate aminotransferase: CJ187_000415; histidinol-phosphate aminotransferase: hisC.
Indoleglycerol phosphate <=> Indole. Indoleglycerol phosphate <=> Indole + D-Glyceraldehyde 3-phosphate (R02340, EC 4.2.1.20). Catalysed by tryptophan synthase alpha chain: trpA; tryptophan synthase beta chain: trpB.
Indole => L-Tryptophan. L-Serine + Indole <=> L-Tryptophan + H2O (R00674, EC 4.2.1.20). Catalysed by tryptophan synthase alpha chain: trpA; tryptophan synthase beta chain: trpB.

The pathway described above: Phenylalanine, tyrosine and tryptophan biosynthesis - Gleimia hominis
KEGG pathway ghm00400
Class: Metabolism > Amino acid metabolism
